One subsystem of AGORA2 Hafnia alvei BIDMC 31, a genome-scale metabolic model of Hafnia alvei BIDMC 31, version 2.01: 222 reactions and 101 genes.
Reactions are grouped by the subsystem they have in other AGORA2 strains.

reaction | equation | compartment | EC | gene rule | PMID
Demand for ATP, Cytosolic | ATP + H2O => ADP + H+ + phosphate | cytoplasm | - | - | -
DNA replication | => DNA replication | cytoplasm | - | g.209992.CDS.4156 and g.209992.CDS.2271 and unknown gene and (g.209992.CDS.4432 or g.209992.CDS.2898) and g.209992.CDS.3072 and g.209992.CDS.4675 and g.209992.CDS.1229 and g.209992.CDS.3221 and unknown genes and g.209992.CDS.4761 and g.209992.CDS.436 and g.209992.CDS.3856 and g.209992.CDS.2350 and unknown genes and g.209992.CDS.949 and unknown gene and g.209992.CDS.4779 and g.209992.CDS.4784 and unknown gene and g.209992.CDS.1491 and g.209992.CDS.729 | -
Protein biosynthesis | => Protein biosynthesis | cytoplasm | - | g.209992.CDS.3301 and g.209992.CDS.3937 and g.209992.CDS.3514 and g.209992.CDS.3371 and unknown gene and g.209992.CDS.1863 and g.209992.CDS.3800 and g.209992.CDS.4081 and (g.209992.CDS.4392 or g.209992.CDS.724) and g.209992.CDS.4973 and g.209992.CDS.787 and g.209992.CDS.3100 and g.209992.CDS.3565 and unknown gene and g.209992.CDS.2357 and g.209992.CDS.3462 and g.209992.CDS.2197 and g.209992.CDS.709 and g.209992.CDS.3297 and g.209992.CDS.3810 and g.209992.CDS.3209 and g.209992.CDS.2506 and g.209992.CDS.852 and g.209992.CDS.4704 and g.209992.CDS.3147 and g.209992.CDS.3346 and g.209992.CDS.3755 and g.209992.CDS.2605 and g.209992.CDS.3553 and g.209992.CDS.3456 and g.209992.CDS.3624 and g.209992.CDS.4835 and g.209992.CDS.2866 and g.209992.CDS.3987 and g.209992.CDS.3325 and g.209992.CDS.2744 and g.209992.CDS.3366 and g.209992.CDS.3419 and g.209992.CDS.3687 and g.209992.CDS.3319 and g.209992.CDS.4414 and g.209992.CDS.3430 and g.209992.CDS.3785 and unknown gene and g.209992.CDS.4205 and g.209992.CDS.3706 and g.209992.CDS.2416 and unknown gene and g.209992.CDS.3536 and g.209992.CDS.3143 and g.209992.CDS.536 and g.209992.CDS.4182 and unknown gene and g.209992.CDS.4253 and g.209992.CDS.3380 and (g.209992.CDS.298 or g.209992.CDS.3538) and (g.209992.CDS.3390 or g.209992.CDS.863) and g.209992.CDS.2208 and g.209992.CDS.3511 and g.209992.CDS.2676 and unknown gene and g.209992.CDS.1164 and g.209992.CDS.2711 and g.209992.CDS.1072 and g.209992.CDS.4825 and g.209992.CDS.4290 and g.209992.CDS.457 and g.209992.CDS.3112 and g.209992.CDS.3981 and g.209992.CDS.3993 and g.209992.CDS.4320 and g.209992.CDS.3206 and g.209992.CDS.4250 and g.209992.CDS.2733 and g.209992.CDS.539 and g.209992.CDS.3900 and g.209992.CDS.3111 | -
RNA transcription | => RNA transcription | cytoplasm | - | g.209992.CDS.3537 and g.209992.CDS.3347 and g.209992.CDS.3289 and unknown gene and g.209992.CDS.3512 and g.209992.CDS.3354 and g.209992.CDS.2921 and g.209992.CDS.4502 and g.209992.CDS.3542 and unknown genes and g.209992.CDS.4579 and g.209992.CDS.4123 | -
Boundary reactions, cytoplasm, leaves the system: 2-(Hydroxymethyl)phenol; 4-Hydroxy-benzyl alcohol; 5-deoxyribose; 5-Methylthio-D-ribose; Hydroquinone; 5-Deoxyadenosine; L-homocysteine; KDO(2)-lipid IV(A) with laurate.
Boundary reactions, cytoplasm, both ways: 4,5-dihydroxy-2,3-pentanedione; Produced biomass; 5,6-Dimethylbenzimidazole.
Boundary reactions, extracellular, both ways: (S)-propane-1,2-diol; Propane-1,3-diol; 1,5-Diaminopentane; 2-Dehydro-3-deoxy-D-gluconate; 2-Hydroxyphenylacetate; (3,4-dihydroxyphenyl)acetate; L-dopa; 3-Hydroxyphenylacetate; 3-methyl-2-oxopentanoate; 4-Aminobutanoate; 4-Aminobenzoate; (4-hydroxyphenyl)acetaldehyde; 5-hydroxy-L-tryptophan; Malonate; L-cysteate(1-); L-arabinitol; Acetate; Acetaldehyde; N-acetyl-D-glucosamine; (R)-Acetoin; Adenosine; Adenosylcobalamin; 2-Oxoglutarate; D-alanine; L-alanine; L-alanyl-L-aspartate; L-alanyl-L-glutamine; L-alanyl-L-glutamate; L-alanylglycine; L-alanyl-L-histidine; L-alanyl-L-leucine; L-alanyl-L-threonine; Allantoin; L-arabinose; Arbutin; L-arginine; arsenite; arsenate; L-aspartate; (R)-3-hydroxybutyrate; R R 2 3 Butanediol; Butyrate; butanesulfonate; calcium(2+); Cob(I)alamin; Cob(II)alamin; Cadmium; cellobiose; L-cysteinylglycine; Choline; Citrate; Chloride; Carbon dioxide; Co2+; cytosine; Cu2+; Cyanate; Cytidine; 2-deoxyadenosine; Deoxycytidine; Deoxyguanosine; 2,3-dihydroxicinnamic acid; 3-(2,3-Dihydroxyphenyl)propanoate; Diacetyl; Deoxyinosine; Dopamine; 2-deoxy-D-ribose; Deoxyuridine; Ethanolamine; ethanesulfonate; Ethanol; formaldehyde; Fe2+; Fe3+; Ferrichrome; Formate; D-Fructose; L-Fucose 1-phosphate; L-fucose; Fumarate; D-Glucose 6-phosphate; D-Galactose; D-Galactarate; D-Galactonate; galactitol; D-Galacturonate; D-Glucosamine; D-glucose; D-gluconate; D-glucarate(2-); D-glucuronate; L-glutamine; L-glutamate; Glycine; Glycyl-L-asparagine; Glycyl-L-aspartate; glycine betaine; Glycerol; Glycerol 3-phosphate; Gly-Cys; Glycyl-L-glutamine; Glycyl-L-glutamate; Glycylleucine; Glycyl-L-methionine; Glycylphenylalanine; Glycylproline; Glycyl-L-tyrosine; Guanosine; Guanine; proton; Hydrogen; Water; Hexadecanoate (n-C16:0); hexanesulfonate; Hg2+; L-histidine; Hypoxanthine; L-isoleucine; myo-inositol; Inosine; Isethionic acid; potassium; Kestose (2 fru, 1 glc inulin-type fructo-oligosaccharide); Kestopentaose (4 fru, 1 glc inulin-type fructo-oligosaccharide); Kestotetraose (3 fru, 1 glc inulin-type fructo-oligosaccharide); D-lactate; L-lactate; Lactose; L-leucine; L-lysine; L-malate; Maltose; Maltohexaose; maltotriose; D-Mannose; D-Mannose 6-phosphate; mannotriose (beta-1,4); Melibiose; D-Methionine; L-methionine; L-methionyl-L-alanine; L-Methionine Sulfoxide; magnesium; Mn2+; D-Mannitol; 3-(n-Morpholino)Propanesulfonic Acid; Menaquinone 7; Menaquinone 8; methanesulfonate; Sodium.
Boundary reactions, extracellular, both ways: Ammonium; nickel; NMN; Nitrite; Nitrate; O2; octadecanoate (n-C18:0); Ornithine; oxalate(2-); Lead; L-phenylalanine; hydrogenphosphate; (R)-Pantothenate; Propionate; Diphosphate; Phenylpropanoate; L-proline; Putrescine; Pyridoxamine; Pyridoxal; Pyridoxine; Raffinose; D-ribose; Riboflavin; L-Rhamnose; Salicin; D-glucitol; D-serine; L-serine; Siroheme; sulfate; Spermidine; L-Sorbose; Serotonin; Stachyose; Succinate; Sucrose; sulfoacetate; Taurine; Thiamin; L-threonine; Thymidine; trimethylamine; Trimethylamine N-oxide; Trehalose; L-tryptophan; Tryptamine; thiosulfate(2-); tetradecanoate (n-C14:0); L-tyrosine; uracil; Uridine; L-valine; Xanthine; aldehydo-D-xylose; Xylooligosaccharide, xylotetraose; Zinc.

Subsystem: Exchange/demand reaction